MapMan bin: Cellular respiration > oxidative phosphorylation > NADH dehydrogenase complex > non-core modules > beta subcomplex
Species: Oryza alta
Database: MapMan bin assignment (PLAZA 5.0)
Identifier: 2.4.1.4.2
Parent bin: Cellular respiration > oxidative phosphorylation > NADH dehydrogenase complex > non-core modules
Child terms with annotated genes: Cellular respiration > oxidative phosphorylation > NADH dehydrogenase complex > non-core modules > beta subcomplex > component NDUFB1 (2); Cellular respiration > oxidative phosphorylation > NADH dehydrogenase complex > non-core modules > beta subcomplex > component NDUFB2 (1); Cellular respiration > oxidative phosphorylation > NADH dehydrogenase complex > non-core modules > beta subcomplex > component NDUFB3 (1); Cellular respiration > oxidative phosphorylation > NADH dehydrogenase complex > non-core modules > beta subcomplex > component NDUFB4 (3); Cellular respiration > oxidative phosphorylation > NADH dehydrogenase complex > non-core modules > beta subcomplex > component NDUFB7 (1); Cellular respiration > oxidative phosphorylation > NADH dehydrogenase complex > non-core modules > beta subcomplex > component NDUFB8 (3); Cellular respiration > oxidative phosphorylation > NADH dehydrogenase complex > non-core modules > beta subcomplex > component NDUFB9 (2); Cellular respiration > oxidative phosphorylation > NADH dehydrogenase complex > non-core modules > beta subcomplex > component NDUFB10 (2); Cellular respiration > oxidative phosphorylation > NADH dehydrogenase complex > non-core modules > beta subcomplex > component NDUFB11 (3)

Cellular respiration > oxidative phosphorylation > NADH dehydrogenase complex > non-core modules > beta subcomplex > component NDUFB1 (2):
GWHGAZTO095200, GWHGAZTO048604

Cellular respiration > oxidative phosphorylation > NADH dehydrogenase complex > non-core modules > beta subcomplex > component NDUFB2 (1):
- GWHGAZTO073311

Cellular respiration > oxidative phosphorylation > NADH dehydrogenase complex > non-core modules > beta subcomplex > component NDUFB3 (1):
GWHGAZTO019086

Cellular respiration > oxidative phosphorylation > NADH dehydrogenase complex > non-core modules > beta subcomplex > component NDUFB4 (3):
GWHGAZTO057223, GWHGAZTO057401, GWHGAZTO004888

Cellular respiration > oxidative phosphorylation > NADH dehydrogenase complex > non-core modules > beta subcomplex > component NDUFB7 (1):
- GWHGAZTO021946

Cellular respiration > oxidative phosphorylation > NADH dehydrogenase complex > non-core modules > beta subcomplex > component NDUFB8 (3):
- GWHGAZTO009701
- GWHGAZTO061988
- GWHGAZTO061989

Cellular respiration > oxidative phosphorylation > NADH dehydrogenase complex > non-core modules > beta subcomplex > component NDUFB9 (2):
- GWHGAZTO073373
- GWHGAZTO089243

Cellular respiration > oxidative phosphorylation > NADH dehydrogenase complex > non-core modules > beta subcomplex > component NDUFB10 (2):
- GWHGAZTO062208
- GWHGAZTO009969

Cellular respiration > oxidative phosphorylation > NADH dehydrogenase complex > non-core modules > beta subcomplex > component NDUFB11 (3):
- GWHGAZTO049232
- GWHGAZTO095863
- GWHGAZTO098462
